Pathway: Selenocompound metabolism - Mycolicibacterium crocinum
KEGG pathway mcro00450
Organism: Mycolicibacterium crocinum (Prokaryotes > Bacteria > Actinomycetota > Mycolicibacterium)
Genes are placed on KEGG's reference pathway by orthology. The organism may not use every step.
Class: Metabolism > Metabolism of other amino acids

## Reactions
  L-Selenocysteine => L-Alanine + Hydrogen selenide. L-Selenocysteine + Reduced acceptor <=> Hydrogen selenide + L-Alanine + Acceptor (R03599, EC 4.4.1.16). Catalysed by cysteine desulfurase / selenocysteine lyase: MI149_14155.
  Selenate => Adenylyl selenate. ATP + Selenate <=> Diphosphate + Adenylyl selenate (R04929, EC 2.7.7.4). Catalysed by bifunctional enzyme CysN/CysC: cysN (MI149_22625); sulfate adenylyltransferase subunit 2: cysD (MI149_22630).
  Se-Methyl-L-selenocysteine => Methaneselenol. Se-Methyl-L-selenocysteine + H2O <=> Pyruvate + Ammonia + Methaneselenol (R09366, EC 4.4.1.1). Catalysed by cystathionine gamma-lyase: MI149_11020.
  L-Selenocysteine => L-Selenocystathionine. O-Phosphorylhomoserine + L-Selenocysteine <=> L-Selenocystathionine + Orthophosphate (R04944, EC 2.5.1.48). Catalysed by cystathionine gamma-synthase: MI149_06555.
  Selenohomocysteine => L-Selenomethionine. Selenohomocysteine + 5-Methyltetrahydropteroyltri-L-glutamate <=> L-Selenomethionine + Tetrahydropteroyltri-L-glutamate (R09365, EC 2.1.1.13). Catalysed by 5-methyltetrahydrofolate--homocysteine methyltransferase: metH (MI149_18570).
  L-Selenomethionine => Methaneselenol. L-Selenomethionine + H2O <=> Methaneselenol + Ammonia + 2-Oxobutanoate (R04770, EC 4.4.1.1). Catalysed by cystathionine gamma-lyase: MI149_11020.
  L-Selenomethionine => Selenomethionyl-tRNA(Met). ATP + L-Selenomethionine + tRNA(Met) <=> AMP + Diphosphate + Selenomethionyl-tRNA(Met) (R04773, EC 6.1.1.10). Catalysed by methionyl-tRNA synthetase: metG (MI149_23675).
  L-Selenocysteine => L-Selenocystathionine. O-Succinyl-L-homoserine + L-Selenocysteine <=> L-Selenocystathionine + Succinate (R04946, EC 2.5.1.48). Catalysed by cystathionine gamma-synthase: MI149_06555.
  Selenite => Hydrogen selenide. Hydrogen selenide + 3 NADP+ + 3 H2O <=> Selenite + 3 NADPH + 5 H+ (R03596, EC 1.8.1.9). Catalysed by thioredoxin reductase (NADPH): MI149_23430, trxB (MI149_29165), trxA (MI149_09780), trxA (MI149_14180).
  Methylselenic acid => Methaneselenol. 2 NADPH + 2 H+ + Methylselenic acid <=> 2 NADP+ + 2 H2O + Methaneselenol (R09372, EC 1.8.1.9). Catalysed by thioredoxin reductase (NADPH): MI149_23430, trxB, trxA.

## Compounds on the reference map, across all species
Protein; L-Alanine; Hydrogen selenide; Dimethyl selenide; Selenophosphoric acid; L-Selenomethionine; Selenomethionyl-tRNA(Met); Selenite; Adenylyl selenate; L-Selenocysteine; Se-Methyl-L-selenocysteine; Se-Methylselenomethionine; gamma-Glutamyl-Se-methylselenocysteine; Selenate; Selenohomocysteine; L-Selenocystathionine; Methaneselenol; L-Seryl-tRNA(Sec); L-Selenocysteinyl-tRNA(Sec); O-Phosphoseryl-tRNA(Sec); Selenodiglutathione; Glutathioselenol; Trimethylselenonium; 1-Methylseleno-N-acetyl-D-galactosamine; Methylselenic acid; Methylselenopyruvate; Methylselenocysteine Se-oxide
